MapMan bin: Solute transport > channels > mechanosensitive cation channel (MCA)
Species: Cenchrus purpureus
Database: MapMan bin assignment (PLAZA 5.0)
Identifier: 24.3.6
Parent bin: Solute transport > channels

Genes assigned to this bin (1):
- GWHGAORA054545
